UTP and CTP de novo biosynthesis

Organism: Carica papaya
Source: PapayaCyc enzyme list, placed on PMN pathways by enzyme name (computationally predicted pathway/genome database)

Identifier: PWY-7176
Pathway class: Pyrimidine Ribonucleotide De Novo Biosynthesis
Part of: superpathway of pyrimidine deoxyribonucleotides de novo biosynthesis; superpathway of pyrimidine ribonucleosides salvage; superpathway of pyrimidine ribonucleotides de novo biosynthesis; superpathway of pyrimidine nucleobases salvage
Linked pathways: UMP -> pyrimidine nucleobases salvage I -> UMP biosynthesis I; CTP -> pyrimidine deoxyribonucleotides de novo biosynthesis I
Evidence in the reference record: experimental

Summary (from the reference record of this pathway):
General Background Pyrimidine and purine nucleotides are found in all living organisms. They are essential components of nucleic acids, and play a crucial role in growth, development and reproduction, as well as in a large number of essential metabolic progressions such as interconversions from sugars to polysaccharides, glycoproteins and phospholipids [PMID 9576794, 12369616, 16024685, 16669783]. The de novo pyrimidine nucleotide biosynthetic pathway (see UMP biosynthesis I) converts hydrogencarbonate, L-glutamine, L-aspartate and 5-phospho-α-D-ribose 1-diphosphate (PRPP) to UMP (UMP). This pathway appears to be one of the most ancient biochemical pathways as it is evolutionary conserved in all species. UMP is subsequently converted to other pyrimidines, as described in this pathway. About This Pathway The de novo biosynthesis of pyrimidine nucleotides starts with UMP, and proceeds via UDP to UTP. CTP is only formed de novo by deamination of UTP. The first enzyme of the pathway, UMP kinase, catalyzes the phosphorylation of UMP to form UDP. The eukaryotic enzyme also catalyzes the phosphorylation of CMP to CDP, and was thus named UMP/CMP kinase [PMID 15604701]. The next enzyme in the pathway, nucleoside diphosphate kinase (NDK), catalyzes a reaction in which the terminal phosphate of a nucleoside-triphosphate is transferred to a nucleoside-diphosphate - in this case, the transfer of a phosphate from the purine ATP to the pyrimidine UDP, forming UTP. The enzyme has a broad substrate specificity, and is involved in the biosynthesis of several nucleoside-triphosphates, including formation of CTP from CDP. In the plant Arabidopsis thaliana the enzyme is encoded by a small gene family and has been demonstrated to mediate polar auxin transport [PMID 15927941] and interact with other proteins conferring stress tolerance [PMID 12506203]. Interconversion between thymidine and cytidine nucleotides is made possible by the glutamine (or ammonia)-dependent enzyme CTP synthase.

Reactions in order:
1. ATP + UMP => ADP + UDP (EC 2.7.4.22, 2.7.4.14; RXN-12002)
   enzyme: UMP kinase, encoded by EVM.TU.SUPERCONTIG_3.301, EVM.TU.SUPERCONTIG_41.58, EVM.TU.SUPERCONTIG_42.112, EVM.TU.SUPERCONTIG_5.101, EVM.TU.SUPERCONTIG_128.55
2. ATP + UDP => ADP + UTP (EC 2.7.4.6; UDPKIN-RXN)
   no enzyme is linked to this step in the database
3. ATP + UTP + L-glutamine + H2O => 2 H+ + ADP + phosphate + CTP + L-glutamate (EC 6.3.4.2; CTPSYN-RXN)
   enzyme: CTP synthetase, encoded by EVM.TU.SUPERCONTIG_30.54, evm.TU.contig_31283, evm.TU.contig_46978, EVM.TU.SUPERCONTIG_18.5

Genes (9): EVM.TU.SUPERCONTIG_3.301, EVM.TU.SUPERCONTIG_41.58, EVM.TU.SUPERCONTIG_42.112, EVM.TU.SUPERCONTIG_5.101, EVM.TU.SUPERCONTIG_128.55, EVM.TU.SUPERCONTIG_30.54, evm.TU.contig_31283, evm.TU.contig_46978, EVM.TU.SUPERCONTIG_18.5
